Transport, Inner Membrane in Sphingobium czechense LL01
Subsystem of EMBL GEMs Sphingobium czechense LL01, a genome-scale metabolic model of Sphingobium czechense LL01. It holds 129 reactions and 43 genes.
The model file names no subsystems; reactions are grouped by the subsystem or pathway that their identifiers have in BiGG, VMH, KEGG or MetaCyc, so a group may be only a fragment of its pathway.

reaction | equation | compartment | EC | gene rule | PMID
14GLUCANabcpp: 1,4-alpha-D-glucan transport via ABC system (periplasm) | ATP [cytosol] + H2O [cytosol] + 1,4-alpha-D-glucan [periplasm] → 1,4-alpha-D-glucan [cytosol] + ADP [cytosol] + H+ [cytosol] + Phosphate [cytosol] | several | - | - | -
2AGPA141tipp: 2-Acyl-sn-glycero-3-phosphatidate (n-C14:1) transporter via facilitated diffusion (periplasm) | 2-tetradec-7-enoyl-sn-glycerol 3-phosphate [periplasm] → 2-tetradec-7-enoyl-sn-glycerol 3-phosphate [cytosol] | several | - | - | -
2AGPA161tipp: 2-Acyl-sn-glycero-3-phosphatidate (n-C16:1) transporter via facilitated diffusion (periplasm) | 2-hexadec-9-enoyl-sn-glycerol 3-phosphate [periplasm] → 2-hexadec-9-enoyl-sn-glycerol 3-phosphate [cytosol] | several | - | - | -
2AGPE120tipp: 2-Acyl-sn-glycero-3-phosphoethanolamine (n-C12:0) transporter via facilitated diffusion (periplasm) | 2-Acyl-sn-glycero-3-phosphoethanolamine (n-C12:0) [periplasm] → 2-Acyl-sn-glycero-3-phosphoethanolamine (n-C12:0) [cytosol] | several | - | - | -
2AGPE140tipp: 2-Acyl-sn-glycero-3-phosphoethanolamine (n-C14:0) transporter via facilitated diffusion (periplasm) | 2-Acyl-sn-glycero-3-phosphoethanolamine (n-C14:0) [periplasm] → 2-Acyl-sn-glycero-3-phosphoethanolamine (n-C14:0) [cytosol] | several | - | - | -
2AGPE141tipp: 2-Acyl-sn-glycero-3-phosphoethanolamine (n-C14:1) transporter via facilitated diffusion (periplasm) | 2-Acyl-sn-glycero-3-phosphoethanolamine (n-C14:1) [periplasm] → 2-Acyl-sn-glycero-3-phosphoethanolamine (n-C14:1) [cytosol] | several | - | - | -
2AGPE160tipp: 2-Acyl-sn-glycero-3-phosphoethanolamine (n-C16:0) transporter via facilitated diffusion (periplasm) | 2-Acyl-sn-glycero-3-phosphoethanolamine (n-C16:0) [periplasm] → 2-Acyl-sn-glycero-3-phosphoethanolamine (n-C16:0) [cytosol] | several | - | - | -
2AGPE161tipp: 2-Acyl-sn-glycero-3-phosphoethanolamine (n-C16:1) transporter via facilitated diffusion (periplasm) | 2-Acyl-sn-glycero-3-phosphoethanolamine (n-C16:1) [periplasm] → 2-Acyl-sn-glycero-3-phosphoethanolamine (n-C16:1) [cytosol] | several | - | - | -
2AGPE180tipp: 2-Acyl-sn-glycero-3-phosphoethanolamine (n-C18:0) transporter via facilitated diffusion (periplasm) | 2-Acyl-sn-glycero-3-phosphoethanolamine (n-C18:0) [periplasm] → 2-Acyl-sn-glycero-3-phosphoethanolamine (n-C18:0) [cytosol] | several | - | - | -
2AGPE181tipp: 2-Acyl-sn-glycero-3-phosphoethanolamine (n-C18:1) transporter via facilitated diffusion (periplasm) | 2-Acyl-sn-glycero-3-phosphoethanolamine (n-C18:1) [periplasm] → 2-Acyl-sn-glycero-3-phosphoethanolamine (n-C18:1) [cytosol] | several | - | - | -
2AGPG120tipp: 2-Acyl-sn-glycero-3-phosphoglycerol (n-C12:0) transporter via facilitated diffusion (periplasm) | 2-Acyl-sn-glycero-3-phosphoglycerol (n-C12:0) [periplasm] → 2-Acyl-sn-glycero-3-phosphoglycerol (n-C12:0) [cytosol] | several | - | - | -
2AGPG140tipp: 2-Acyl-sn-glycero-3-phosphoglycerol (n-C14:0) transporter via facilitated diffusion (periplasm) | 2-Acyl-sn-glycero-3-phosphoglycerol (n-C14:0) [periplasm] → 2-Acyl-sn-glycero-3-phosphoglycerol (n-C14:0) [cytosol] | several | - | - | -
2AGPG141tipp: 2-Acyl-sn-glycero-3-phosphoglycerol (n-C14:1) transporter via facilitated diffusion (periplasm) | 2-Acyl-sn-glycero-3-phosphoglycerol (n-C14:1) [periplasm] → 2-Acyl-sn-glycero-3-phosphoglycerol (n-C14:1) [cytosol] | several | - | - | -
2AGPG160tipp: 2-Acyl-sn-glycero-3-phosphoglycerol (n-C16:0) transporter via facilitated diffusion (periplasm) | 2-Acyl-sn-glycero-3-phosphoglycerol (n-C16:0) [periplasm] → 2-Acyl-sn-glycero-3-phosphoglycerol (n-C16:0) [cytosol] | several | - | - | -
2AGPG161tipp: 2-Acyl-sn-glycero-3-phosphoglycerol (n-C16:1) transporter via facilitated diffusion (periplasm) | 2-Acyl-sn-glycero-3-phosphoglycerol (n-C16:1) [periplasm] → 2-Acyl-sn-glycero-3-phosphoglycerol (n-C16:1) [cytosol] | several | - | - | -
2AGPG180tipp: 2-Acyl-sn-glycero-3-phosphoglycerol (n-C18:0) transporter via facilitated diffusion (periplasm) | 2-Acyl-sn-glycero-3-phosphoglycerol (n-C18:0) [periplasm] → 2-Acyl-sn-glycero-3-phosphoglycerol (n-C18:0) [cytosol] | several | - | - | -
2AGPG181tipp: 2-Acyl-sn-glycero-3-phosphoglycerol (n-C18:1) transporter via facilitated diffusion (periplasm) | 2-Acyl-sn-glycero-3-phosphoglycerol (n-C18:1) [periplasm] → 2-Acyl-sn-glycero-3-phosphoglycerol (n-C18:1) [cytosol] | several | - | - | -
2DHGLCNkt_tpp: 2DHGLCNkt tpp | H+ [periplasm] + 2-Dehydro-D-gluconate [periplasm] → H+ [cytosol] + 2-Dehydro-D-gluconate [cytosol] | several | - | - | -
3_4DHBZ1t_pp: 3,4DHBZ1t LPAREN pp RPAREN | H+ [periplasm] + 3,4-Dihydroxybenzoate [periplasm] ⇌ H+ [cytosol] + 3,4-Dihydroxybenzoate [cytosol] | several | - | WP_066607602.1 | -
4HOXPACt2pp: 4 hydroxyphenylacetate transport in via proton symport periplasm | H+ [periplasm] + 4-Hydroxyphenylacetate [periplasm] → H+ [cytosol] + 4-Hydroxyphenylacetate [cytosol] | several | - | WP_066603599.1 | -
ACt2rpp: Acetate reversible transport via proton symport (periplasm) | Acetate [periplasm] + H+ [periplasm] ⇌ Acetate [cytosol] + H+ [cytosol] | several | - | WP_066600173.1 | -
ADEt2rpp: Adenine transport via proton symport (reversible) (periplasm) | Adenine [periplasm] + H+ [periplasm] ⇌ Adenine [cytosol] + H+ [cytosol] | several | - | WP_066608118.1 | -
AKGt2rpp: 2-oxoglutarate reversible transport via symport (periplasm) | 2-Oxoglutarate [periplasm] + H+ [periplasm] ⇌ 2-Oxoglutarate [cytosol] + H+ [cytosol] | several | - | WP_066602094.1 | -
ARGAGMt7pp: Arginine/agmatine antiport (periplasm) | Agmatine [cytosol] + L-Arginine [periplasm] ⇌ L-Arginine [cytosol] + Agmatine [periplasm] | several | - | WP_066604426.1 | -
ASO3t4pp: Arsenite transporter via sodium antiport (periplasm) | Arsenite [cytosol] + Sodium [periplasm] → Sodium [cytosol] + Arsenite [periplasm] | several | - | WP_066608996.1 | -
ASO3t8pp: Arsenite efflux via ATP hydrolysis (periplasm) | Arsenite [cytosol] + ATP [cytosol] + H2O [cytosol] → ADP [cytosol] + H+ [cytosol] + Phosphate [cytosol] + Arsenite [periplasm] | several | 3.6.3.16 | WP_066601433.1 | -
ASPt2_2pp: Aspartate transport via proton symport (2 H) (periplasm) | L-Aspartate [periplasm] + 2 H+ [periplasm] → L-Aspartate [cytosol] + 2 H+ [cytosol] | several | - | WP_066600173.1 | -
ASPt2pp: L-aspartate transport in via proton symport (periplasm) | L-Aspartate [periplasm] + H+ [periplasm] → L-Aspartate [cytosol] + H+ [cytosol] | several | - | WP_066606159.1 or WP_082679168.1 | -
BUTSO3abcpp: Butanesulfonate transport via ABC system (periplasm) | ATP [cytosol] + H2O [cytosol] + Butanesulfonate [periplasm] → ADP [cytosol] + Butanesulfonate [cytosol] + H+ [cytosol] + Phosphate [cytosol] | several | - | - | -
BZALCt2pp: Benzyl alcohol transport in via proton symport (periplasm) | H+ [periplasm] + Benzyl alcohol [periplasm] → H+ [cytosol] + Benzyl alcohol [cytosol] | several | - | - | -
BZt1pp: Benzoate transport in via proton symport (periplasm) | H+ [periplasm] + Benzoate [periplasm] → H+ [cytosol] + Benzoate [cytosol] | several | - | WP_066600173.1 | -
CA2abcpp: Calcium transport via ABC system (periplasm) | ATP [cytosol] + H2O [cytosol] + Calcium [periplasm] → ADP [cytosol] + Calcium [cytosol] + H+ [cytosol] + Phosphate [cytosol] | several | 3.6.3.8 | - | -
CO2tpp: CO2 transporter via diffusion (periplasm) | CO2 [periplasm] ⇌ CO2 [cytosol] | several | - | none (spontaneous) | -
CRNt2rpp: L-carnitine outward transport (H+ antiport) | L-Carnitine [periplasm] + H+ [periplasm] ⇌ L-Carnitine [cytosol] + H+ [cytosol] | several | - | WP_066608618.1 | -
CTBTabcpp: Crotonobetaine transport via ABC system (periplasm) | ATP [cytosol] + H2O [cytosol] + Crotonobetaine [periplasm] → ADP [cytosol] + Crotonobetaine [cytosol] + H+ [cytosol] + Phosphate [cytosol] | several | - | - | -
CTBTt2rpp: Cronobetaine outward transport (H+ antiport) | Crotonobetaine [periplasm] + H+ [periplasm] ⇌ Crotonobetaine [cytosol] + H+ [cytosol] | several | - | WP_066608618.1 | -
DALAt2pp: D-alanine transport in via proton symport (periplasm) | D-Alanine [periplasm] + H+ [periplasm] → D-Alanine [cytosol] + H+ [cytosol] | several | - | - | -
DARBt3ipp: D-arabinose transport via proton antiport (periplasm) | H+ [periplasm] + D Arabinose [cytosol] → H+ [cytosol] + D Arabinose [periplasm] | several | - | WP_066602972.1 or WP_066608061.1 | -
ETOHtrpp: Ethanol reversible transport via diffusion (periplasm) | Ethanol [periplasm] ⇌ Ethanol [cytosol] | several | - | none (spontaneous) | -
FACOAL40It2pp: Fatty-acid--CoA ligase (isobutanoate transport via vectoral Co-A coupling) | ATP [cytosol] + Coenzyme A [cytosol] + H+ [periplasm] + Isobutyrate [periplasm] → AMP [cytosol] + H+ [cytosol] + Diphosphate [cytosol] + Isobutyryl-CoA [cytosol] | several | - | WP_066603467.1 | -
FACOAL40t2pp: Fatty-acid--CoA ligase (butanoate transport via vectoral Co-A coupling) | ATP [cytosol] + Coenzyme A [cytosol] + Butyrate (n-C4:0) [periplasm] + H+ [periplasm] → AMP [cytosol] + Butanoyl-CoA [cytosol] + H+ [cytosol] + Diphosphate [cytosol] | several | - | WP_066603467.1 | -
FACOAL50It2pp: Fatty-acid--CoA ligase (isovalerate transport via vectoral Co-A coupling) | ATP [cytosol] + Coenzyme A [cytosol] + H+ [periplasm] + 3-Methylbutanoic acid [periplasm] → AMP [cytosol] + H+ [cytosol] + Diphosphate [cytosol] + Isovaleryl-CoA [cytosol] | several | - | WP_066603467.1 | -
FE2Gabcpp: Iron (II) transport via ABC system (GTP) (periplasm) | GTP [cytosol] + H2O [cytosol] + Fe2+ [periplasm] → Fe2+ [cytosol] + GDP [cytosol] + H+ [cytosol] + Phosphate [cytosol] | several | - | WP_066601449.1 | -
FE3Gabcpp: Iron (III) transport via ABC system (GTP) (periplasm) | GTP [cytosol] + H2O [cytosol] + Fe3+ [periplasm] → Fe3+ [cytosol] + GDP [cytosol] + H+ [cytosol] + Phosphate [cytosol] | several | - | WP_066601449.1 | -
FEENTERtpp: Enterochelin transport (secretion) | Enterochelin [cytosol] + H+ [periplasm] → H+ [cytosol] + Enterochelin [periplasm] | several | - | - | -
FOAMtrpp: Formamide transport | Formamide [cytosol] ⇌ Formamide [periplasm] | several | - | - | -
FUCtpp: L-fucose transport via proton symport (periplasm) | L-Fucose [periplasm] + H+ [periplasm] ⇌ L-Fucose [cytosol] + H+ [cytosol] | several | - | WP_082679223.1 | -
FUMt2_2pp: Fumarate transport via proton symport (2 H) (periplasm) | Fumarate [periplasm] + 2 H+ [periplasm] → Fumarate [cytosol] + 2 H+ [cytosol] | several | - | WP_066600173.1 | -
GALCTNt2pp: D-galactonate transport via proton symport (periplasm) | D-Galactonate [periplasm] + H+ [periplasm] → D-Galactonate [cytosol] + H+ [cytosol] | several | - | WP_082679189.1 | -
GALCTt2rpp: D-galactarte transport via proton symport, reversible (periplasm) | D-Galactarate [periplasm] + H+ [periplasm] ⇌ D-Galactarate [cytosol] + H+ [cytosol] | several | - | WP_082679189.1 | -
GALURt2rpp: D-galacturonate transport via proton symport, reversible (periplasm) | D-Galacturonate [periplasm] + H+ [periplasm] ⇌ D-Galacturonate [cytosol] + H+ [cytosol] | several | - | WP_066605128.1 or WP_066607861.1 | -
GLCRt2rpp: D-glucarate transport via proton symport, reversible (periplasm) | D-Glucarate [periplasm] + H+ [periplasm] ⇌ D-Glucarate [cytosol] + H+ [cytosol] | several | - | WP_082679189.1 | -
GLCt2pp: D-glucose transport in via proton symport (periplasm) | D-Glucose [periplasm] + H+ [periplasm] → D-Glucose [cytosol] + H+ [cytosol] | several | - | WP_066601288.1 | -
GLCURt2rpp: D-glucuronate transport via proton symport, reversible (periplasm) | D-Glucuronate [periplasm] + H+ [periplasm] ⇌ D-Glucuronate [cytosol] + H+ [cytosol] | several | - | WP_066605128.1 or WP_066607861.1 | -
GLUt2rpp: L-glutamate transport via proton symport, reversible (periplasm) | L-Glutamate [periplasm] + H+ [periplasm] ⇌ L-Glutamate [cytosol] + H+ [cytosol] | several | - | WP_066606159.1 or WP_082679168.1 | -
GLYBt2pp: Glycine betaine transport via proton symport (periplasm) | Glycine betaine [periplasm] + H+ [periplasm] → Glycine betaine [cytosol] + H+ [cytosol] | several | - | WP_066608618.1 | -
GLYC3Pt6pp: Glycerol-3-phosphate : phosphate antiporter (periplasm) | Phosphate [cytosol] + Glycerol 3-phosphate [periplasm] → Glycerol 3-phosphate [cytosol] + Phosphate [periplasm] | several | - | - | -
GLYCAt2rpp: D-glycerate transport via proton symport, reversible (periplasm) | (R)-Glycerate [periplasm] + H+ [periplasm] ⇌ (R)-Glycerate [cytosol] + H+ [cytosol] | several | - | WP_082679189.1 | -
GLYCtpp: Glycerol transport via channel (periplasm) | Glycerol [cytosol] ⇌ Glycerol [periplasm] | several | - | none (spontaneous) | -
GTHRDabcpp: Reduced glutathione via ABC system (periplasm) | ATP [cytosol] + H2O [cytosol] + Reduced glutathione [periplasm] → ADP [cytosol] + Reduced glutathione [cytosol] + H+ [cytosol] + Phosphate [cytosol] | several | - | WP_066609135.1 and WP_066609136.1 and WP_066609137.1 and WP_066609220.1 | -
H2Otpp: H2O transport via diffusion (periplasm) | H2O [periplasm] ⇌ H2O [cytosol] | several | - | none (spontaneous) | -
HCINNMt2rpp: 3-hydroxycinnamic acid transport via proton symport, reversible (periplasm) | 3-hydroxycinnamic acid [periplasm] + H+ [periplasm] ⇌ 3-hydroxycinnamic acid [cytosol] + H+ [cytosol] | several | - | WP_066608621.1 | -
HEXt2rpp: Hexanoate transport via proton symport, reversible (periplasm) | H+ [periplasm] + Hexanoate (n-C6:0) [periplasm] ⇌ H+ [cytosol] + Hexanoate (n-C6:0) [cytosol] | several | - | - | -
HPPPNt2rpp: 3-(3-hydroxyphenyl)propionate transport via proton symport, reversible (periplasm) | 3-(3-hydroxy-phenyl)propionate [periplasm] + H+ [periplasm] ⇌ 3-(3-hydroxy-phenyl)propionate [cytosol] + H+ [cytosol] | several | - | WP_066608621.1 | -
LALADGLUtpp: L-alanyl-D-glutamate transport in via proton symport (periplasm) | L-alanine-D-glutamate [periplasm] + H+ [periplasm] → L-alanine-D-glutamate [cytosol] + H+ [cytosol] | several | - | WP_066603596.1 | -
LALALGLUtpp: L-alanyl-L-glutamate transport in via proton symport (periplasm) | L-alanine-L-glutamate [periplasm] + H+ [periplasm] → L-alanine-L-glutamate [cytosol] + H+ [cytosol] | several | - | WP_066603596.1 | -
LCTSt3ipp: Lactose transport via proton aniport (periplasm) | Lactose [cytosol] + H+ [periplasm] → H+ [cytosol] + Lactose [periplasm] | several | - | WP_066602972.1 | -
MALDt2_2pp: D-Malate transport via proton symport (2 H) (periplasm) | 2 H+ [periplasm] + D-Malate [periplasm] → 2 H+ [cytosol] + D-Malate [cytosol] | several | - | WP_066600173.1 | -
MALt2_2pp: Malate transport via proton symport (2 H) (periplasm) | 2 H+ [periplasm] + L-Malate [periplasm] → 2 H+ [cytosol] + L-Malate [cytosol] | several | - | WP_066600173.1 | -
MEOHtrpp: Methanol reversible transport via diffusion (periplasm) | Methanol [periplasm] ⇌ Methanol [cytosol] | several | - | none (spontaneous) | -
OAAt2_2pp: Oxaloacetate transport via proton symport 2 H  periplasm | 2 H+ [periplasm] + Oxaloacetate [periplasm] → 2 H+ [cytosol] + Oxaloacetate [cytosol] | several | - | WP_066600173.1 or WP_066602970.1 | -
OROTt2_2pp: Orotate transport via proton symport (2 H) (periplasm) | 2 H+ [periplasm] + Orotate [periplasm] → 2 H+ [cytosol] + Orotate [cytosol] | several | - | WP_066600173.1 | -
OXFOt4pp: Oxalate:Formate antiporter (periplasm) | Formate [cytosol] + Oxalate [periplasm] ⇌ Oxalate [cytosol] + Formate [periplasm] | several | - | WP_066601940.1 | -
PA120abcpp: Phosphatidate transport via ABC system (n-C12:0, periplasm) | ATP [cytosol] + H2O [cytosol] + 1,2-didodecanoyl-sn-glycerol 3-phosphate [cytosol] → ADP [cytosol] + H+ [cytosol] + Phosphate [cytosol] + 1,2-didodecanoyl-sn-glycerol 3-phosphate [periplasm] | several | - | WP_066598981.1 or WP_066599713.1 | -
PA140abcpp: Phosphatidate transport via ABC system (n-C14:0, periplasm) | ATP [cytosol] + H2O [cytosol] + 1,2-ditetradecanoyl-sn-glycerol 3-phosphate [cytosol] → ADP [cytosol] + H+ [cytosol] + Phosphate [cytosol] + 1,2-ditetradecanoyl-sn-glycerol 3-phosphate [periplasm] | several | - | WP_066598981.1 or WP_066599713.1 | -
PA141abcpp: Phosphatidate transport via ABC system (n-C14:1, periplasm) | ATP [cytosol] + H2O [cytosol] + 1,2-ditetradec-7-enoyl-sn-glycerol 3-phosphate [cytosol] → ADP [cytosol] + H+ [cytosol] + Phosphate [cytosol] + 1,2-ditetradec-7-enoyl-sn-glycerol 3-phosphate [periplasm] | several | - | WP_066598981.1 or WP_066599713.1 | -
PA160abcpp: Phosphatidate transport via ABC system (n-C16:0, periplasm) | ATP [cytosol] + H2O [cytosol] + 1,2-dihexadecanoyl-sn-glycerol 3-phosphate [cytosol] → ADP [cytosol] + H+ [cytosol] + Phosphate [cytosol] + 1,2-dihexadecanoyl-sn-glycerol 3-phosphate [periplasm] | several | - | WP_066598981.1 or WP_066599713.1 | -
PA161abcpp: Phosphatidate transport via ABC system (n-C16:1, periplasm) | ATP [cytosol] + H2O [cytosol] + 1,2-dihexadec-9-enoyl-sn-glycerol 3-phosphate [cytosol] → ADP [cytosol] + H+ [cytosol] + Phosphate [cytosol] + 1,2-dihexadec-9-enoyl-sn-glycerol 3-phosphate [periplasm] | several | - | WP_066598981.1 or WP_066599713.1 | -
PA180abcpp: Phosphatidate transport via ABC system (n-C18:0, periplasm) | ATP [cytosol] + H2O [cytosol] + 1,2-dioctadecanoyl-sn-glycerol 3-phosphate [cytosol] → ADP [cytosol] + H+ [cytosol] + Phosphate [cytosol] + 1,2-dioctadecanoyl-sn-glycerol 3-phosphate [periplasm] | several | - | WP_066598981.1 or WP_066599713.1 | -
PA181abcpp: Phosphatidate transport via ABC system (n-C18:1, periplasm) | ATP [cytosol] + H2O [cytosol] + 1,2-dioctadec-11-enoyl-sn-glycerol 3-phosphate [cytosol] → ADP [cytosol] + H+ [cytosol] + Phosphate [cytosol] + 1,2-dioctadec-11-enoyl-sn-glycerol 3-phosphate [periplasm] | several | - | WP_066598981.1 or WP_066599713.1 | -
PACt3: Phenylacetic acid transport via sodium symport MSF | Sodium [periplasm] + Phenylacetic acid [periplasm] ⇌ Sodium [cytosol] + Phenylacetic acid [cytosol] | several | - | - | -
PE120abcpp: Phosphatidylethanolamine transport via ABC system (n-C12:0, periplasm) | ATP [cytosol] + H2O [cytosol] + Phosphatidylethanolamine (didodecanoyl, n-C12:0) [cytosol] → ADP [cytosol] + H+ [cytosol] + Phosphate [cytosol] + Phosphatidylethanolamine (didodecanoyl, n-C12:0) [periplasm] | several | - | WP_066598981.1 or WP_066599713.1 | -
PE140abcpp: Phosphatidylethanolamine transport via ABC system (n-C14:0, periplasm) | ATP [cytosol] + H2O [cytosol] + Phosphatidylethanolamine (ditetradecanoyl, n-C14:0) [cytosol] → ADP [cytosol] + H+ [cytosol] + Phosphate [cytosol] + Phosphatidylethanolamine (ditetradecanoyl, n-C14:0) [periplasm] | several | - | WP_066598981.1 or WP_066599713.1 | -
PE141abcpp: Phosphatidylethanolamine transport via ABC system (n-C14:1, periplasm) | ATP [cytosol] + H2O [cytosol] + Phosphatidylethanolamine (ditetradec-7-enoyl, n-C14:1) [cytosol] → ADP [cytosol] + H+ [cytosol] + Phosphate [cytosol] + Phosphatidylethanolamine (ditetradec-7-enoyl, n-C14:1) [periplasm] | several | - | WP_066598981.1 or WP_066599713.1 | -
PE160abcpp: Phosphatidylethanolamine transport via ABC system (n-C16:0, periplasm) | ATP [cytosol] + H2O [cytosol] + Phosphatidylethanolamine (dihexadecanoyl, n-C16:0) [cytosol] → ADP [cytosol] + H+ [cytosol] + Phosphate [cytosol] + Phosphatidylethanolamine (dihexadecanoyl, n-C16:0) [periplasm] | several | - | WP_066598981.1 or WP_066599713.1 | -
PE161abcpp: Phosphatidylethanolamine transport via ABC system (n-C16:1, periplasm) | ATP [cytosol] + H2O [cytosol] + Phosphatidylethanolamine (dihexadec-9enoyl, n-C16:1) [cytosol] → ADP [cytosol] + H+ [cytosol] + Phosphate [cytosol] + Phosphatidylethanolamine (dihexadec-9enoyl, n-C16:1) [periplasm] | several | - | WP_066598981.1 or WP_066599713.1 | -
PE180abcpp: Phosphatidylethanolamine transport via ABC system (n-C18:0, periplasm) | ATP [cytosol] + H2O [cytosol] + Phosphatidylethanolamine (dioctadecanoyl, n-C18:0) [cytosol] → ADP [cytosol] + H+ [cytosol] + Phosphate [cytosol] + Phosphatidylethanolamine (dioctadecanoyl, n-C18:0) [periplasm] | several | - | WP_066598981.1 or WP_066599713.1 | -
PE181abcpp: Phosphatidylethanolamine transport via ABC system (n-C18:1, periplasm) | ATP [cytosol] + H2O [cytosol] + Phosphatidylethanolamine (dioctadec-11-enoyl, n-C18:1) [cytosol] → ADP [cytosol] + H+ [cytosol] + Phosphate [cytosol] + Phosphatidylethanolamine (dioctadec-11-enoyl, n-C18:1) [periplasm] | several | - | WP_066598981.1 or WP_066599713.1 | -
PG120abcpp: Phosphatidylglycerol transport via ABC system (n-C12:0, periplasm) | ATP [cytosol] + H2O [cytosol] + Phosphatidylglycerol (didodecanoyl, n-C12:0) [cytosol] → ADP [cytosol] + H+ [cytosol] + Phosphate [cytosol] + Phosphatidylglycerol (didodecanoyl, n-C12:0) [periplasm] | several | - | WP_066598981.1 or WP_066599713.1 | -
PG140abcpp: Phosphatidylglycerol transport via ABC system (n-C14:0, periplasm) | ATP [cytosol] + H2O [cytosol] + Phosphatidylglycerol (ditetradecanoyl, n-C14:0) [cytosol] → ADP [cytosol] + H+ [cytosol] + Phosphate [cytosol] + Phosphatidylglycerol (ditetradecanoyl, n-C14:0) [periplasm] | several | - | WP_066598981.1 or WP_066599713.1 | -
PG141abcpp: Phosphatidylglycerol transport via ABC system (n-C14:1, periplasm) | ATP [cytosol] + H2O [cytosol] + Phosphatidylglycerol (ditetradec-7-enoyl, n-C14:1) [cytosol] → ADP [cytosol] + H+ [cytosol] + Phosphate [cytosol] + Phosphatidylglycerol (ditetradec-7-enoyl, n-C14:1) [periplasm] | several | - | WP_066598981.1 or WP_066599713.1 | -
PG160abcpp: Phosphatidylglycerol transport via ABC system (n-C16:0, periplasm) | ATP [cytosol] + H2O [cytosol] + Phosphatidylglycerol (dihexadecanoyl, n-C16:0) [cytosol] → ADP [cytosol] + H+ [cytosol] + Phosphate [cytosol] + Phosphatidylglycerol (dihexadecanoyl, n-C16:0) [periplasm] | several | - | WP_066598981.1 or WP_066599713.1 | -
PG161abcpp: Phosphatidylglycerol transport via ABC system (n-C16:1, periplasm) | ATP [cytosol] + H2O [cytosol] + Phosphatidylglycerol (dihexadec-9-enoyl, n-C16:1) [cytosol] → ADP [cytosol] + H+ [cytosol] + Phosphate [cytosol] + Phosphatidylglycerol (dihexadec-9-enoyl, n-C16:1) [periplasm] | several | - | WP_066598981.1 or WP_066599713.1 | -
PG180abcpp: Phosphatidylglycerol transport via ABC system (n-C18:0, periplasm) | ATP [cytosol] + H2O [cytosol] + Phosphatidylglycerol (dioctadecanoyl, n-C18:0) [cytosol] → ADP [cytosol] + H+ [cytosol] + Phosphate [cytosol] + Phosphatidylglycerol (dioctadecanoyl, n-C18:0) [periplasm] | several | - | WP_066598981.1 or WP_066599713.1 | -
PG181abcpp: Phosphatidylglycerol transport via ABC system (n-C18:1, periplasm) | ATP [cytosol] + H2O [cytosol] + Phosphatidylglycerol (dioctadec-11-enoyl, n-C18:1) [cytosol] → ADP [cytosol] + H+ [cytosol] + Phosphate [cytosol] + Phosphatidylglycerol (dioctadec-11-enoyl, n-C18:1) [periplasm] | several | - | WP_066598981.1 or WP_066599713.1 | -
PGP120abcpp: Phosphatidylglycerophosphate transport via ABC system (n-C12:0, periplasm) | ATP [cytosol] + H2O [cytosol] + Phosphatidylglycerophosphate (didodecanoyl, n-C12:0) [cytosol] → ADP [cytosol] + H+ [cytosol] + Phosphate [cytosol] + Phosphatidylglycerophosphate (didodecanoyl, n-C12:0) [periplasm] | several | - | WP_066598981.1 or WP_066599713.1 | -
PGP140abcpp: Phosphatidylglycerophosphate transport via ABC system (n-C14:0, periplasm) | ATP [cytosol] + H2O [cytosol] + Phosphatidylglycerophosphate (ditetradecanoyl, n-C14:0) [cytosol] → ADP [cytosol] + H+ [cytosol] + Phosphate [cytosol] + Phosphatidylglycerophosphate (ditetradecanoyl, n-C14:0) [periplasm] | several | - | WP_066598981.1 or WP_066599713.1 | -
PGP141abcpp: Phosphatidylglycerophosphate transport via ABC system (n-C14:1, periplasm) | ATP [cytosol] + H2O [cytosol] + Phosphatidylglycerophosphate (ditetradec-7-enoyl, n-C14:1) [cytosol] → ADP [cytosol] + H+ [cytosol] + Phosphate [cytosol] + Phosphatidylglycerophosphate (ditetradec-7-enoyl, n-C14:1) [periplasm] | several | - | WP_066598981.1 or WP_066599713.1 | -
PGP160abcpp: Phosphatidylglycerophosphate transport via ABC system (n-C16:0, periplasm) | ATP [cytosol] + H2O [cytosol] + Phosphatidylglycerophosphate (dihexadecanoyl, n-C16:0) [cytosol] → ADP [cytosol] + H+ [cytosol] + Phosphate [cytosol] + Phosphatidylglycerophosphate (dihexadecanoyl, n-C16:0) [periplasm] | several | - | WP_066598981.1 or WP_066599713.1 | -
PGP161abcpp: Phosphatidylglycerophosphate transport via ABC system (n-C16:1, periplasm) | ATP [cytosol] + H2O [cytosol] + Phosphatidylglycerophosphate (dihexadec-9-enoyl, n-C16:1) [cytosol] → ADP [cytosol] + H+ [cytosol] + Phosphate [cytosol] + Phosphatidylglycerophosphate (dihexadec-9-enoyl, n-C16:1) [periplasm] | several | - | WP_066598981.1 or WP_066599713.1 | -
PGP180abcpp: Phosphatidylglycerophosphate transport via ABC system (n-C18:0, periplasm) | ATP [cytosol] + H2O [cytosol] + Phosphatidylglycerophosphate (dioctadecanoyl, n-C18:0) [cytosol] → ADP [cytosol] + H+ [cytosol] + Phosphate [cytosol] + Phosphatidylglycerophosphate (dioctadecanoyl, n-C18:0) [periplasm] | several | - | WP_066598981.1 or WP_066599713.1 | -
PGP181abcpp: Phosphatidylglycerophosphate transport via ABC system (n-C18:1, periplasm) | ATP [cytosol] + H2O [cytosol] + Phosphatidylglycerophosphate (dioctadec-11-enoyl, n-C18:1) [cytosol] → ADP [cytosol] + H+ [cytosol] + Phosphate [cytosol] + Phosphatidylglycerophosphate (dioctadec-11-enoyl, n-C18:1) [periplasm] | several | - | WP_066598981.1 or WP_066599713.1 | -
PPA_1pp: Inorganic diphosphatase (one proton translocation) (periplasm) | H2O [cytosol] + Diphosphate [cytosol] → 2 Phosphate [cytosol] + H+ [periplasm] | several | 3.6.1.1 | WP_066599377.1 | -
PPAt2pp: H+/Propionate symporter (periplasm) | H+ [periplasm] + Propionate (n-C3:0) [periplasm] → H+ [cytosol] + Propionate (n-C3:0) [cytosol] | several | - | - | -
PROGLYabcpp: L-Prolinylglycine (Pro-Gly) transport via ABC system (periplasm) | ATP [cytosol] + H2O [cytosol] + L-Prolinylglycine [periplasm] → ADP [cytosol] + H+ [cytosol] + Phosphate [cytosol] + L-Prolinylglycine [cytosol] | several | - | - | -
PROt2rpp: L-proline reversible transport via proton symport (periplasm) | H+ [periplasm] + L-Proline [periplasm] ⇌ H+ [cytosol] + L-Proline [cytosol] | several | - | WP_066608618.1 | -
PTRCt2pp: Putrescine transport in via proton symport | H+ [periplasm] + Putrescine [periplasm] → H+ [cytosol] + Putrescine [cytosol] | several | - | WP_082678932.1 | -
SALCHS4abcpp: Salmochelin S4 transport via ABC system periplasm | ATP [cytosol] + H2O [cytosol] + Salmochelin-S4 [cytosol] → ADP [cytosol] + H+ [cytosol] + Phosphate [cytosol] + Salmochelin-S4 [periplasm] | several | - | - | -
SKMt2pp: Shikimate transport in via proton symport (periplasm) | H+ [periplasm] + Shikimate [periplasm] → H+ [cytosol] + Shikimate [cytosol] | several | - | WP_082678963.1 | -
SUCCt2_2pp: Succinate transport via proton symport (2 H) (periplasm) | 2 H+ [periplasm] + Succinate [periplasm] → 2 H+ [cytosol] + Succinate [cytosol] | several | - | WP_066600173.1 | -
TAURabcpp: Taurine transport via ABC system (periplasm) | ATP [cytosol] + H2O [cytosol] + Taurine [periplasm] → ADP [cytosol] + H+ [cytosol] + Phosphate [cytosol] + Taurine [cytosol] | several | 3.6.3.36 | - | -
UHBZ1t_pp: UHBZ1t LPAREN pp RPAREN | H+ [periplasm] + 4-Hydroxybenzoate [periplasm] ⇌ 4-Hydroxybenzoate [cytosol] + H+ [cytosol] | several | - | WP_066607602.1 | -
VALt2rpp: L-valine reversible transport via proton symport (periplasm) | H+ [periplasm] + L-Valine [periplasm] ⇌ H+ [cytosol] + L-Valine [cytosol] | several | - | - | -
VANKpp: Vanillateproton symport transport | H+ [periplasm] + Vanillate [periplasm] ⇌ H+ [cytosol] + Vanillate [cytosol] | several | - | WP_082679255.1 | -
VNLNpp: Vanillinproton symport transport | H+ [periplasm] + Vanillin [periplasm] ⇌ H+ [cytosol] + Vanillin [cytosol] | several | - | WP_082679255.1 | -
ARBt2rpp: L-arabinose transport via proton symport (periplasm) | L-Arabinose [periplasm] + H+ [periplasm] ⇌ L-Arabinose [cytosol] + H+ [cytosol] | several | - | - | -
ARBt3ipp: L-arabinose transport via proton antiport (periplasm) | L-Arabinose [cytosol] + H+ [periplasm] → H+ [cytosol] + L-Arabinose [periplasm] | several | - | WP_066602972.1 | -
ASO4rt2rpp: Arsenate reversible transport via symport (periplasm) | H+ [periplasm] + Arsenate [periplasm] ⇌ Arsenate [cytosol] + H+ [cytosol] | several | - | WP_066606108.1 | -
ASO4t4pp: Arsenate transporter via sodium antiport (periplasm) | Arsenate [cytosol] + Sodium [periplasm] → Sodium [cytosol] + Arsenate [periplasm] | several | - | WP_066608996.1 | -
CRNDt2rpp: D-carnitine outward transport (H+ antiport) | D-Carnitine [periplasm] + H+ [periplasm] ⇌ D-Carnitine [cytosol] + H+ [cytosol] | several | - | WP_066608618.1 | -
CRNt8pp: L-carnitine/D-carnitine antiporter (periplasm) | D-Carnitine [cytosol] + L-Carnitine [periplasm] → L-Carnitine [cytosol] + D-Carnitine [periplasm] | several | - | - | -
CYSabcpp: L-cysteine uptake via ABC system (periplasm) | ATP [cytosol] + H2O [cytosol] + L-Cysteine [periplasm] → ADP [cytosol] + L-Cysteine [cytosol] + H+ [cytosol] + Phosphate [cytosol] | several | 3.6.3.21 | - | -
CYStpp: L-cysteine export via facilitated transport | L-Cysteine [cytosol] → L-Cysteine [periplasm] | several | - | WP_066605563.1 or WP_066606647.1 or WP_082679201.1 | -
INDOLEt2pp: Indole transport via proton symport, irreversible (periplasm) | H+ [cytosol] + Indole [cytosol] → H+ [periplasm] + Indole [periplasm] | several | - | WP_066601797.1 or (WP_066601797.1 and WP_066601799.1) or (WP_066600662.1 and WP_066601797.1 and WP_066601799.1) | -
INDOLEt2rpp: Indole transport via proton symport, reversible (periplasm) | H+ [periplasm] + Indole [periplasm] ⇌ H+ [cytosol] + Indole [cytosol] | several | - | - | -
MELIBt2pp: Melibiose transport in via symport (periplasm) | H+ [periplasm] + Melibiose [periplasm] → H+ [cytosol] + Melibiose [cytosol] | several | - | WP_066604859.1 | -
MELIBt3ipp: Melibiose transport in via antiport (periplasm) | Melibiose [cytosol] + H+ [periplasm] → H+ [cytosol] + Melibiose [periplasm] | several | - | WP_066602972.1 | -
THRt2pp: L-threonine efflux transport via proton antiport (periplasm) | L-Threonine [cytosol] + H+ [periplasm] → H+ [cytosol] + L-Threonine [periplasm] | several | - | WP_066602970.1 or WP_066604575.1 | -
THRt2rpp: L-threonine reversible transport via proton symport (periplasm) | H+ [periplasm] + L-Threonine [periplasm] ⇌ H+ [cytosol] + L-Threonine [cytosol] | several | - | - | -

Genes: WP_066607602.1, WP_066603599.1, WP_066600173.1, WP_066608118.1, WP_066602094.1, WP_066602972.1, WP_066604426.1, WP_066608996.1, WP_066601433.1, WP_066606108.1, WP_066606159.1, WP_082679168.1, WP_066608618.1, WP_066605563.1, WP_066606647.1, WP_082679201.1, WP_066608061.1, WP_066603467.1, WP_066601449.1, WP_082679223.1, WP_082679189.1, WP_066605128.1, WP_066607861.1, WP_066601288.1, WP_066609135.1, WP_066609136.1, WP_066609137.1, WP_066609220.1, WP_066608621.1, WP_066601797.1, WP_066601799.1, WP_066600662.1, WP_066603596.1, WP_066604859.1, WP_066602970.1, WP_066601940.1, WP_066598981.1, WP_066599713.1, WP_066599377.1, WP_082678932.1, WP_082678963.1, WP_066604575.1, WP_082679255.1